Urea cycle in Clostridium polysaccharolyticum DSM 1801
Subsystem of AGORA2 Clostridium polysaccharolyticum DSM 1801, a genome-scale metabolic model of Clostridium polysaccharolyticum DSM 1801, version 2.01. It holds 5 reactions and 4 genes.

- Acetyl-CoA + L-glutamate → N-acetyl-L-glutamate(2-) + Coenzyme A + proton in the cytosol. N-acetylglutamate synthase (EC 2.3.1.1), encoded by BMY85_RS12170.
- 2-acetamido-5-oxopentanoate + Nicotinamide adenine dinucleotide phosphate + hydrogenphosphate ⇌ N-acetyl-L-gamma-glutamyl phosphate(3-) + proton + Nicotinamide adenine dinucleotide phosphate - reduced in the cytosol. N-acetyl-g-glutamyl-phosphate reductase (EC 1.2.1.38), encoded by BMY85_RS13180.
- L-Glutamate 5-semialdehyde → 1-Pyrroline-5-carboxylate + Water + proton in the cytosol. L-Glutamate 5-Semialdehyde Dehydratase (Spontaneous), no gene assigned.
- Carbamoyl phosphate + Ornithine ⇌ L-citrulline + proton + hydrogenphosphate in the cytosol. ornithine carbamoyltransferase (EC 2.1.3.3), encoded by BMY85_RS02445.
- S-Adenosylmethioninamine + Putrescine → 5-Methylthioadenosine + proton + Spermidine in the cytosol. Spermidine Synthase (EC 2.5.1.16), encoded by BMY85_RS08840.